One subsystem of AGORA2 Lachnospiraceae nov ERR1022390, a genome-scale metabolic model of Lachnospiraceae nov ERR1022390, version 2.01: 4 reactions and 4 genes.
Reactions are grouped by the subsystem they have in other AGORA2 strains.

1. Erythrose 4-phosphate dehydrogenase, EC 1.2.1.72
   D-Erythrose 4-phosphate + H2O + NAD+ <-> 4-Phospho-D-erythronate + 2 H+ + NADH  (cytoplasm)
   Genes: ERR1022390.contigs.RAST.CDS.1197

2. Pyridoxine biosynthesis glutamine amidotransferase, EC 2.4.2.-
   Glyceraldehyde 3-phosphate + L-glutamine + D-ribulose 5-phosphate(2-) -> L-glutamate + 3 H2O + H+ + phosphate + Pyridoxal 5-phosphate  (cytoplasm)

3. O-Phospho-4-hydroxy-L-threonine:2-oxoglutarate aminotransferase, EC 2.6.1.52
   L-glutamate + 2-Oxo-3-hydroxy-4-phosphobutanoate <-> 2-Oxoglutarate + O-Phospho-4-hydroxy-L-threonine  (cytoplasm)
   Genes: ERR1022390.contigs.RAST.CDS.1267

4. 4-Hydroxy-L-threonine synthase, EC 4.2.3.1
   H2O + O-Phospho-4-hydroxy-L-threonine -> 4-Hydroxy-L-threonine + phosphate  (cytoplasm)
   Genes: ERR1022390.contigs.RAST.CDS.2653 or ERR1022390.contigs.RAST.CDS.2885

Subsystem: Vitamin B6 metabolism